L-arginine biosynthesis in Rudaeicoccus suwonensis

Class: Amino-acid biosynthesis. Proteins placed by automatic annotation (unreviewed entries).

Sub-pathway: N(2)-acetyl-L-ornithine from L-glutamate
Step 1 of 4: amino-acid N-acetyltransferase (EC 2.3.1.1); glutamate N-acetyltransferase (EC 2.3.1.35). Genes: argJ (BKA23_1278, A0A561EA38)
  L-glutamate + acetyl-CoA = N-acetyl-L-glutamate + CoA + H(+) [RHEA:24292]
  N(2)-acetyl-L-ornithine + L-glutamate = N-acetyl-L-glutamate + L-ornithine [RHEA:15349]
Step 2 of 4: acetylglutamate kinase (EC 2.7.2.8). Genes: argB (BKA23_1279, A0A561EA64)
  N-acetyl-L-glutamate + ATP = N-acetyl-L-glutamyl 5-phosphate + ADP [RHEA:14629]
Step 3 of 4: N-acetyl-gamma-glutamyl-phosphate reductase (EC 1.2.1.38). Genes: argC (BKA23_1277, A0A561EA25)
  N-acetyl-L-glutamate 5-semialdehyde + phosphate + NADP(+) = N-acetyl-L-glutamyl 5-phosphate + NADPH + H(+) [RHEA:21588]
Step 4 of 4: acetylornithine transaminase (EC 2.6.1.11). Genes: argD (BKA23_1280, A0A561EA51)
  N(2)-acetyl-L-ornithine + 2-oxoglutarate = N-acetyl-L-glutamate 5-semialdehyde + L-glutamate [RHEA:18049]

Sub-pathway: carbamoyl phosphate from bicarbonate
Step 1 of 1: carbamoyl-phosphate synthase (glutamine-hydrolyzing) (EC 6.3.5.5). Genes: carA (BKA23_1340, A0A561EA72)
  hydrogencarbonate + L-glutamine + 2 ATP + H2O = carbamoyl phosphate + L-glutamate + 2 ADP + phosphate + 2 H(+) [RHEA:18633]
  L-glutamine + H2O = L-glutamate + NH4(+) [RHEA:15889]
Step 1 of 1: carbamoyl-phosphate synthase (glutamine-hydrolyzing) (EC 6.3.5.5); carbamoyl-phosphate synthase (ammonia) (EC 6.3.4.16). Genes: carB (BKA23_1341, A0A561EAA9)
  hydrogencarbonate + L-glutamine + 2 ATP + H2O = carbamoyl phosphate + L-glutamate + 2 ADP + phosphate + 2 H(+) [RHEA:18633]
  hydrogencarbonate + NH4(+) + 2 ATP = carbamoyl phosphate + 2 ADP + phosphate + 2 H(+) [RHEA:18029]

Sub-pathway: L-arginine from L-ornithine and carbamoyl phosphate
Step 2 of 3: argininosuccinate synthase (EC 6.3.4.5). Genes: argG (BKA23_1302, A0A561EA88)
  L-citrulline + L-aspartate + ATP = 2-(N(omega)-L-arginino)succinate + AMP + diphosphate + H(+) [RHEA:10932]
Step 3 of 3: argininosuccinate lyase (EC 4.3.2.1). Genes: argH (BKA23_1283, A0A561EA27)
  2-(N(omega)-L-arginino)succinate = fumarate + L-arginine [RHEA:24020]

Not placed at a step:
Other members. Genes: argR (BKA23_1282, A0A561EA22)
